# Alanine, aspartate and glutamate metabolism - Sinorhizobium alkalisoli
KEGG pathway eak00250
Organism: Sinorhizobium alkalisoli (Prokaryotes > Bacteria > Alphaproteobacteria > Sinorhizobium)
Derived from the reference map by orthology, which does not show that the pathway is active here.
Class: Metabolism > Amino acid metabolism

GABA (gamma-Aminobutyrate) shunt (module M00027, partly present)
(1) L-Glutamate => 4-Aminobutanoate. Reaction R00261. No gene is listed for this step.
(2) 4-Aminobutanoate <=> Succinate semialdehyde. 4-Aminobutanoate + 2-Oxoglutarate <=> Succinate semialdehyde + L-Glutamate (R01648, EC 2.6.1.19). Catalysed by 4-aminobutyrate aminotransferase: EKH55_5244. Alternatively: 4-Aminobutanoate + Pyruvate <=> Succinate semialdehyde + L-Alanine (R10178, EC 2.6.1.96). Catalysed by 4-aminobutyrate---pyruvate transaminase: EKH55_3456.
(3) Succinate semialdehyde => Succinate. Succinate semialdehyde + NAD+ + H2O <=> Succinate + NADH + H+ (R00713, EC 1.2.1.16). Catalysed by succinate-semialdehyde dehydrogenase / glutarate-semialdehyde dehydrogenase: EKH55_3283, EKH55_3454, EKH55_4238, EKH55_5020, EKH55_5245, EKH55_5803. Alternatively: Succinate semialdehyde + NADP+ + H2O <=> Succinate + NADPH + H+ (R00714, EC 1.2.1.16, 1.2.1.79). Catalysed by succinate-semialdehyde dehydrogenase / glutarate-semialdehyde dehydrogenase: EKH55_3283, EKH55_3454, EKH55_4238, EKH55_5020, EKH55_5245, EKH55_5803.

Further reactions
- L-Glutamate <=> Ammonia + 2-Oxoglutarate. L-Glutamate + NAD+ + H2O <=> 2-Oxoglutarate + Ammonia + NADH + H+ (R00243, EC 1.4.1.2). Catalysed by glutamate dehydrogenase: EKH55_3247.
- L-Glutamate <=> Ammonia + 2-Oxoglutarate. L-Glutamate + NADP+ + H2O <=> 2-Oxoglutarate + Ammonia + NADPH + H+ (R00248, EC 1.4.1.13). Catalysed by glutamate synthase (NADPH) large chain: EKH55_2774; glutamate synthase (NADPH) small chain: EKH55_2773.
- L-Glutamine + 2-Oxoglutarate => L-Glutamate. 2 L-Glutamate + NADP+ <=> L-Glutamine + 2-Oxoglutarate + NADPH + H+ (R00114, EC 1.4.1.13). Catalysed by glutamate synthase (NADPH) large chain: EKH55_2774; glutamate synthase (NADPH) small chain: EKH55_2773.
- L-Glutamate => L-Glutamine. ATP + L-Glutamate + Ammonia <=> ADP + Orthophosphate + L-Glutamine (R00253, EC 6.3.1.2). Catalysed by glutamine synthetase: EKH55_0290, EKH55_1403, EKH55_2216, EKH55_3690, EKH55_4076, EKH55_4303.
- L-Glutamine => Ammonia + L-Glutamate. L-Glutamine + H2O <=> L-Glutamate + Ammonia (R00256, EC 3.5.1.2, 6.3.5.5). Catalysed by glutaminase: EKH55_1611; carbamoyl-phosphate synthase large subunit: EKH55_1477; carbamoyl-phosphate synthase small subunit: EKH55_2291; phosphoribosylformylglycinamidine synthase subunit PurQ / glutaminase: EKH55_1574.
- L-Glutamine => Carbamoyl phosphate. 2 ATP + L-Glutamine + HCO3- + H2O <=> 2 ADP + Orthophosphate + L-Glutamate + Carbamoyl phosphate (R00575, EC 6.3.5.5). Catalysed by carbamoyl-phosphate synthase large subunit: EKH55_1477; carbamoyl-phosphate synthase small subunit: EKH55_2291.
- L-Glutamine => D-Glucosamine 6-phosphate. L-Glutamine + D-Fructose 6-phosphate <=> L-Glutamate + D-Glucosamine 6-phosphate (R00768, EC 2.6.1.16). Catalysed by glutamine---fructose-6-phosphate transaminase (isomerizing): EKH55_1379, EKH55_3394, EKH55_3900, EKH55_5786.
- L-Glutamine => 5-Phosphoribosylamine. 5-Phosphoribosylamine + Diphosphate + L-Glutamate <=> L-Glutamine + 5-Phospho-alpha-D-ribose 1-diphosphate + H2O (R01072, EC 2.4.2.14). Catalysed by amidophosphoribosyltransferase: EKH55_0761.
- (S)-1-Pyrroline-5-carboxylate <=> L-Glutamate. (S)-1-Pyrroline-5-carboxylate + NAD+ + 2 H2O <=> L-Glutamate + NADH + H+ (R00707, EC 1.2.1.88). Catalysed by RHH-type transcriptional regulator, proline utilization regulon repressor / proline dehydrogenase / delta 1-pyrroline-5-carboxylate dehydrogenase: EKH55_0088.
- (S)-1-Pyrroline-5-carboxylate <=> L-Glutamate. (S)-1-Pyrroline-5-carboxylate + NADP+ + 2 H2O <=> L-Glutamate + NADPH + H+ (R00708, EC 1.2.1.88). Catalysed by RHH-type transcriptional regulator, proline utilization regulon repressor / proline dehydrogenase / delta 1-pyrroline-5-carboxylate dehydrogenase: EKH55_0088.
- Pyruvate => L-Alanine. L-Alanine + NAD+ + H2O <=> Pyruvate + Ammonia + NADH + H+ (R00396, EC 1.4.1.1). Catalysed by alanine dehydrogenase: EKH55_1419.
- L-Alanine => Pyruvate. L-Alanine + Glyoxylate <=> Pyruvate + Glycine (R00369, EC 2.6.1.44). Catalysed by alanine-glyoxylate transaminase / serine-glyoxylate transaminase / serine-pyruvate transaminase: EKH55_4314.
- L-Aspartate <=> Oxaloacetate. L-Aspartate + 2-Oxoglutarate <=> Oxaloacetate + L-Glutamate (R00355, EC 2.6.1.1). Catalysed by aspartate aminotransferase: EKH55_2292, EKH55_3220, EKH55_4543, EKH55_5862; aspartate aminotransferase: EKH55_5210.
- L-Aspartate => Oxaloacetate. L-Aspartate + H2O + Oxygen <=> Oxaloacetate + Ammonia + Hydrogen peroxide (R00357, EC 1.4.3.16). Catalysed by L-aspartate oxidase: EKH55_0734, EKH55_5935.
- L-Asparagine => L-Aspartate. L-Asparagine + H2O <=> L-Aspartate + Ammonia (R00485, EC 3.5.1.1). Catalysed by L-asparaginase: EKH55_3066; L-asparaginase / beta-aspartyl-peptidase: EKH55_1834.
- L-Aspartate => Fumarate. L-Aspartate <=> Fumarate + Ammonia (R00490, EC 4.3.1.1). Catalysed by aspartate ammonia-lyase: EKH55_3064, EKH55_5598, EKH55_5821.
- L-Aspartate <=> D-Aspartate (R00491, EC 5.1.1.13). Catalysed by aspartate racemase: EKH55_2071.
- L-Aspartate <=> L-Asparagine. ATP + L-Aspartate + L-Glutamine + H2O <=> AMP + Diphosphate + L-Asparagine + L-Glutamate (R00578, EC 6.3.5.4). Catalysed by asparagine synthase (glutamine-hydrolysing): EKH55_3637, EKH55_4442.
- L-Aspartate => N6-(1,2-Dicarboxyethyl)-AMP. GTP + IMP + L-Aspartate <=> GDP + Orthophosphate + N6-(1,2-Dicarboxyethyl)-AMP (R01135, EC 6.3.4.4). Catalysed by adenylosuccinate synthase: EKH55_2678.
- N6-(1,2-Dicarboxyethyl)-AMP => Fumarate. N6-(1,2-Dicarboxyethyl)-AMP <=> Fumarate + AMP (R01083, EC 4.3.2.2). Catalysed by adenylosuccinate lyase: EKH55_1561.
- L-Aspartate => N-Carbamoyl-L-aspartate. Carbamoyl phosphate + L-Aspartate <=> Orthophosphate + N-Carbamoyl-L-aspartate (R01397, EC 2.1.3.2). Catalysed by aspartate carbamoyltransferase catalytic subunit: EKH55_1065.
- L-Aspartate => N-(L-Arginino)succinate. ATP + L-Citrulline + L-Aspartate <=> AMP + Diphosphate + N-(L-Arginino)succinate (R01954, EC 6.3.4.5). Catalysed by argininosuccinate synthase: EKH55_3138.
- N-(L-Arginino)succinate => Fumarate. N-(L-Arginino)succinate <=> Fumarate + L-Arginine (R01086, EC 4.3.2.1). Catalysed by argininosuccinate lyase: EKH55_2605.

Compounds on the reference map, across all species
Ammonia; Pyruvate; L-Glutamate; 2-Oxoglutarate; Oxaloacetate; L-Alanine; Succinate; L-Aspartate; L-Glutamine; Fumarate; L-Asparagine; Citrate; Carbamoyl phosphate; Succinate semialdehyde; 4-Aminobutanoate; D-Glucosamine 6-phosphate; D-Aspartate; N-Carbamoyl-L-aspartate; 2-Oxoglutaramate; N-Acetyl-L-aspartate; 2-Oxosuccinamate; 5-Phosphoribosylamine; N-(L-Arginino)succinate; N6-(1,2-Dicarboxyethyl)-AMP; (S)-1-Pyrroline-5-carboxylate; N-Acetylaspartylglutamate; beta-Citryl-L-glutamate; N-Acetylaspartylglutamylglutamate

Related pathways
- Glycolysis / Gluconeogenesis; Citrate cycle (TCA cycle); Arginine biosynthesis; Purine metabolism; Pyrimidine metabolism; Glycine, serine and threonine metabolism; Monobactam biosynthesis; Lysine biosynthesis; Arginine and proline metabolism; Histidine metabolism; beta-Alanine metabolism; Cyanoamino acid metabolism; D-Amino acid metabolism; Glutathione metabolism; Amino sugar and nucleotide sugar metabolism; Pyruvate metabolism; Glyoxylate and dicarboxylate metabolism; Butanoate metabolism; C5-Branched dibasic acid metabolism; Nicotinate and nicotinamide metabolism; Pantothenate and CoA biosynthesis; Porphyrin metabolism; Nitrogen metabolism
